1 > 1 > 8 > 1 > 1 > 7
Solanum tuberosum, MapMan bin assignment (Mercator4 v7, UniTato)

Identifier: 1.1.8.1.1.7
Parent bin: Photosynthesis > photophosphorylation > chlororespiration > NADH dehydrogenase-like (NDH) complex > membrane subcomplex M

Genes assigned to this bin (1):
- Sotub01g019360
